One subsystem of EMBL GEMs Streptococcus merionis DSM 19192, a genome-scale metabolic model of Streptococcus merionis DSM 19192: 12 reactions and 8 genes.
The model file names no subsystems; reactions are grouped by the subsystem or pathway that their identifiers have in BiGG, VMH, KEGG or MetaCyc, so a group may be only a fragment of its pathway.

reaction | equation | compartment | EC | gene rule | PMID
3-deoxy-D-arabino-heptulosonate 7-phosphate synthetase | D-Erythrose 4-phosphate + H2O + Phosphoenolpyruvate => 2-Dehydro-3-deoxy-D-arabino-heptonate 7-phosphate + Phosphate | cytosol | 2.5.1.54 | WP_018373147.1 | -
3-dehydroquinate synthase | 2-Dehydro-3-deoxy-D-arabino-heptonate 7-phosphate => 3-Dehydroquinate + Phosphate | cytosol | 4.2.3.4 | - | -
3-dehydroquinate dehydratase, irreversible | 3-Dehydroquinate => 3-Dehydroshikimate + H2O | cytosol | 4.2.1.10 | WP_018372904.1 | -
Shikimate dehydrogenase | 3-Dehydroshikimate + H+ + NADPH <=> NADP+ + Shikimate | cytosol | 1.1.1.282 | WP_018372903.1 | -
Shikimate kinase | ATP + Shikimate => ADP + H+ + Shikimate 5-phosphate | cytosol | 2.7.1.71 | WP_018373432.1 | -
3-phosphoshikimate 1-carboxyvinyltransferase | Phosphoenolpyruvate + Shikimate 5-phosphate <=> 5-O-(1-Carboxyvinyl)-3-phosphoshikimate + Phosphate | cytosol | 2.5.1.19 | WP_026216923.1 | -
Chorismate synthase | 5-O-(1-Carboxyvinyl)-3-phosphoshikimate => Chorismate + Phosphate | cytosol | 4.2.3.5 | - | -
Chorismate mutase | Chorismate => Prephenate | cytosol | 5.4.99.5 | - | -
Prephenate dehydrogenase | NAD+ + Prephenate => 3-(4-Hydroxyphenyl)pyruvate + CO2 + NADH | cytosol | 1.3.1.12 | WP_018372900.1 | -
Tyrosine transaminase | 2-Oxoglutarate + L-Tyrosine <=> 3-(4-Hydroxyphenyl)pyruvate + L-Glutamate | cytosol | 2.6.1.1, 2.6.1.5, 2.6.1.57 | WP_018374397.1 | -
Phenylalanine transaminase | 2-Oxoglutarate + L-Phenylalanine <=> L-Glutamate + Phenylpyruvate | cytosol | 2.6.1.9 | WP_018374397.1 | -
Prephenate dehydratase | H+ + Prephenate => CO2 + H2O + Phenylpyruvate | cytosol | 4.2.1.91 | WP_018373431.1 | -

Subsystem: Tyrosine, Tryptophan, and Phenylalanine Metabolism